Pathway: Thiamine metabolism - Bordetella bronchialis
KEGG pathway bbro00730
Organism: Bordetella bronchialis (Prokaryotes > Bacteria > Betaproteobacteria > Bordetella)
Genes are placed on KEGG's reference pathway by orthology. The organism may not use every step.
Class: Metabolism > Metabolism of cofactors and vitamins

## Thiamine biosynthesis, prokaryotes, AIR (+ DXP/tyrosine) => TMP/TPP (module M00127, partly present)
1. Sulfur-carrier protein => Adenylyl-[sulfur-carrier protein]. Reaction R07459. No gene is listed for this step.
2. Adenylyl-[sulfur-carrier protein] => Thiocarboxy-[sulfur-carrier protein]. Reaction R07461. No gene is listed for this step.
3. New starting compound: L-Tyrosine => Iminoglycine. Reaction R10246. No gene is listed for this step.
4. 1-Deoxy-D-xylulose 5-phosphate + Iminoglycine + Thiocarboxy-[sulfur-carrier protein] => 2-[(2R,5Z)-2-Carboxy-4-methylthiazol-5(2H)-ylidene]ethyl phosphate. 1-Deoxy-D-xylulose 5-phosphate + Iminoglycine + Thiocarboxy-[sulfur-carrier protein] <=> 2-[(2R,5Z)-2-Carboxy-4-methylthiazol-5(2H)-ylidene]ethyl phosphate + Sulfur-carrier protein + 2 H2O (R10247, EC 2.8.1.10). Catalysed by thiazole synthase: BAU06_23395.
5. 2-[(2R,5Z)-2-Carboxy-4-methylthiazol-5(2H)-ylidene]ethyl phosphate => 2-(2-Carboxy-4-methylthiazol-5-yl)ethyl phosphate. Reaction R09977. No gene is listed for this step.
6. New starting compound: Aminoimidazole ribotide => 4-Amino-2-methyl-5-(phosphooxymethyl)pyrimidine. Aminoimidazole ribotide + S-Adenosyl-L-methionine <=> 4-Amino-2-methyl-5-(phosphooxymethyl)pyrimidine + 5'-Deoxyadenosine + L-Methionine + Formate + CO (R03472, EC 4.1.99.17). Catalysed by phosphomethylpyrimidine synthase: BAU06_23300.
7. 4-Amino-2-methyl-5-(phosphooxymethyl)pyrimidine => 4-Amino-5-hydroxymethyl-2-methylpyrimidine diphosphate. ATP + 4-Amino-2-methyl-5-(phosphooxymethyl)pyrimidine <=> ADP + 4-Amino-5-hydroxymethyl-2-methylpyrimidine diphosphate (R04509, EC 2.7.4.7). Catalysed by hydroxymethylpyrimidine/phosphomethylpyrimidine kinase: BAU06_22755, BAU06_23400.
8. 4-Amino-5-hydroxymethyl-2-methylpyrimidine diphosphate + 2-(2-Carboxy-4-methylthiazol-5-yl)ethyl phosphate => Thiamin monophosphate. 4-Amino-5-hydroxymethyl-2-methylpyrimidine diphosphate + 2-(2-Carboxy-4-methylthiazol-5-yl)ethyl phosphate <=> Thiamin monophosphate + Diphosphate + CO2 (R10712, EC 2.5.1.3). Catalysed by thiamine-phosphate pyrophosphorylase: BAU06_22760.
9. Thiamin monophosphate => Thiamin diphosphate. ATP + Thiamin monophosphate <=> ADP + Thiamin diphosphate (R00617, EC 2.7.4.16). Catalysed by thiamine-monophosphate kinase: BAU06_02875.

## Thiamine salvage pathway, HMP/HET => TMP (module M00899, partly present)
1. 5-(2-Hydroxyethyl)-4-methylthiazole => 4-Methyl-5-(2-phosphooxyethyl)thiazole. Reaction R04448. No gene is listed for this step.
2. New starting compound: 4-Amino-5-hydroxymethyl-2-methylpyrimidine => 4-Amino-2-methyl-5-(phosphooxymethyl)pyrimidine. ATP + 4-Amino-5-hydroxymethyl-2-methylpyrimidine <=> ADP + 4-Amino-2-methyl-5-(phosphooxymethyl)pyrimidine (R03471, EC 2.7.1.49). Catalysed by hydroxymethylpyrimidine/phosphomethylpyrimidine kinase: BAU06_22755, BAU06_23400.
3. 4-Amino-2-methyl-5-(phosphooxymethyl)pyrimidine => 4-Amino-5-hydroxymethyl-2-methylpyrimidine diphosphate. Reaction R04509 (BAU06_22755, BAU06_23400), as in step 7 of module M00127.
4. 4-Amino-5-hydroxymethyl-2-methylpyrimidine diphosphate + 4-Methyl-5-(2-phosphooxyethyl)thiazole => Thiamin monophosphate. 4-Amino-5-hydroxymethyl-2-methylpyrimidine diphosphate + 4-Methyl-5-(2-phosphooxyethyl)thiazole <=> Diphosphate + Thiamin monophosphate (R03223, EC 2.5.1.3). Catalysed by thiamine-phosphate pyrophosphorylase: BAU06_22760.

## Further reactions
  Thiamin monophosphate => Thiamine. Thiamin monophosphate + H2O <=> Thiamine + Orthophosphate (R02135, EC 3.1.3.100). Catalysed by ribosome biogenesis GTPase / thiamine phosphate phosphatase: BAU06_17785.
  Thiamin diphosphate => Thiamin monophosphate. Thiamin diphosphate + H2O <=> Thiamin monophosphate + Orthophosphate (R00615, EC 3.6.1.-). Catalysed by ribosome biogenesis GTPase / thiamine phosphate phosphatase: BAU06_17785.
  Thiamin diphosphate => Thiamin triphosphate. Thiamin diphosphate + ADP <=> Thiamin triphosphate + AMP (R11319, EC 2.7.4.3). Catalysed by adenylate kinase: BAU06_16390.
  D-Glyceraldehyde 3-phosphate + Pyruvate => 1-Deoxy-D-xylulose 5-phosphate. Pyruvate + D-Glyceraldehyde 3-phosphate <=> 1-Deoxy-D-xylulose 5-phosphate + CO2 (R05636, EC 2.2.1.7). Catalysed by 1-deoxy-D-xylulose-5-phosphate synthase: BAU06_17255.
  [Enzyme]-cysteine + L-Cysteine => [Enzyme]-S-sulfanylcysteine. [Enzyme]-cysteine + L-Cysteine <=> [Enzyme]-S-sulfanylcysteine + L-Alanine (R07460, EC 2.8.1.7). Catalysed by cysteine desulfurase: BAU06_16100.
